Pathway: Dorso-ventral axis formation - Polistes canadensis
KEGG pathway pcf04320
Organism: Polistes canadensis (Eukaryotes > Animals > Insects > Hymenoptera)
Genes are placed on KEGG's reference pathway by orthology. The organism may not use every step.
Class: Organismal Systems > Development and regeneration

Interactions and regulation (reference wiring, genes placed by orthology):
- aos inhibits Egfr.
- Egfr activates drk.
- Sos binds drk.
- Ras85D binds drk.
- Ras85D activates Raf.
- Raf phosphorylates Dsor1.
- Dsor1 phosphorylates rl.
- rl phosphorylates pnt.
- rl inhibits aop.
- pnt inhibits br.

Genes:
- spir (106784788): spire [K02098]
- aos (106784840): protein giant-lens (argos) [K02104]
- br (106786191): broad-complex core protein isoforms 1/2/3/4/5-like isoform X1 [K02174]
- brn (106791384): beta-1,3-galactosyltransferase / beta-1,3-N-acetylglucosaminyltransferase [K02175; EC 2.4.1.62, 2.4.1.-]
- 106787879: CUGBP Elav-like family member 2 isoform X1 [K02177]
- 106789221: formin 2 [K02184]
- egh (106789369): beta-1,4-mannosyltransferase [K02359; EC 2.4.1.-]
- 106783583: a component of the cytoplasm (encore) [K02360]
- N (106789311): Notch 1 [K02599]
- orb2 (106784703): cytoplasmic polyadenylation element-binding protein 2 [K02602]
- orb (106790800): cytoplasmic polyadenylation element-binding protein 1 isoform X1 [K02602]
- pnt (106787803): ETS-like protein pointed, isoform P2/D isoform X1 [K02678]
- Sos (106784021): protein son of sevenless isoform X1 [K03099]
- sqd (106786513): RNA-binding protein squid isoform X1 [K03102]
- 106788680: RNA-binding protein squid-like isoform X1 [K03102]
- aop (106793963): ets DNA-binding protein pokkuri isoform X1 [K03211]
- Egfr (106793740): epidermal growth factor receptor isoform X1 [K04361; EC 2.7.10.1]
- drk (106790925): protein enhancer of sevenless 2B [K04364]
- Raf (106786260): raf homolog serine/threonine-protein kinase phl [K04365; EC 2.7.11.1]
- Dsor1 (106790392): dual specificity mitogen-activated protein kinase kinase dSOR1 [K04368; EC 2.7.12.2]
- rl (106786258): mitogen-activated protein kinase 1 [K04371; EC 2.7.11.24]
- Ras85D (106787585): ras-like protein 1 [K07827]
